EMBL GEMs Hyphomicrobium sulfonivorans WDL6: Aromatic Compound degradation
Organism: Hyphomicrobium sulfonivorans WDL6
7 reactions and 2 genes.
The model file names no subsystems; reactions are grouped by the subsystem or pathway that their identifiers have in BiGG, VMH, KEGG or MetaCyc, so a group may be only a fragment of its pathway.

1. 3-hydroxypimeloyl-CoA dehydrogenase (3HOPCD), EC 1.1.1.35
   NAD+ + 3-Hydroxypimelyl-CoA <-> H+ + NADH + 3-Oxopimeloyl-CoA  (cytosol)
   Genes: WP_068459665.1

2. Oxopimelylcoa:glutarylcoa acyltransferase (OGCOAAT), EC 2.3.1.16
   CoA + 3-Oxopimeloyl-CoA <-> Acetyl-CoA + 5 H+ + Glutaryl-CoA  (cytosol)
   Genes: WP_068463207.1

3. Benzoylsuccinyl-CoA thiolase (BSCT)
   CoA + 4 H+ + O-Succinylbenzoyl-CoA <-> Succinyl-CoA + Benzoyl-CoA  (cytosol)

4. BenzoylCoA reductase (Ech associated, periplasm) 6 protons (BCR6pp)
   6 H+ [periplasm] + Benzoyl-CoA [cytosol] + Ferredoxin (reduced form 4:2) [cytosol] <-> 4 H+ [cytosol] + Cyclohexa-1,5-dienecarbonyl-CoA [cytosol] + Ferredoxin (oxidized form 4:2) [cytosol]

5. Cyclohexa-1,5-dienecarbonyl-CoA hydro-lyase (CHDCCH), EC 4.2.1.100
   H2O + Cyclohexa-1,5-dienecarbonyl-CoA <-> 6-Hydroxycyclohex-1-ene-1-carboxyl-CoA  (cytosol)

6. 6-hydroxycyclohex-1-ene-1-carbonyl CoA dehydrogenase (HOCCD), EC 1.1.1.368
   NAD+ + 6-Hydroxycyclohex-1-ene-1-carboxyl-CoA <-> 5 H+ + NADH + 6-oxocyclohex-1-ene-1-carboxyl-CoA  (cytosol)

7. 6-oxo-cyclohex-1-ene-carbonyl-CoA hydrolase (OCHCCH), EC 3.7.1.21
   3-Hydroxypimelyl-CoA -> 4 H+ + 2 H2O + 6-oxocyclohex-1-ene-1-carboxyl-CoA  (cytosol)

Genes: WP_068459665.1, WP_068463207.1